Agmatine biosynthesis in Tenebrionibacter intestinalis

Class: Amine and polyamine biosynthesis. Proteins placed by automatic annotation (unreviewed entries).

Sub-pathway: agmatine from L-arginine
Step 1 of 1: arginine decarboxylase (EC 4.1.1.19). Genes: speA (JJB97_12505, A0A8K0XX95)
  L-arginine + H(+) = agmatine + CO2 [RHEA:17641]
